A KEGG organism pathway
Organism: Helicobacter felistomachi (Prokaryotes > Bacteria > Campylobacterota > Helicobacter)
The steps and any description are KEGG's general ones. This genome's genes are matched to them by orthology.
Only part of this genome's gene assignments is listed here.

[Reaction sequence 1 (genes listed for only part of it)]
Step 1: Oxaloacetate + Acetyl-CoA <=> Citrate. Citrate + CoA <=> Acetyl-CoA + H2O + Oxaloacetate (R00351, EC 2.3.3.1). Catalysed by citrate synthase: gltA (NHP21005_17900).
Step 2: Citrate <=> Isocitrate. Reaction R01325 then R01900 or R01324.
Step 3: Isocitrate => 2-Oxoglutarate. Isocitrate + NADP+ <=> Oxalosuccinate + NADPH + H+ (R01899, EC 1.1.1.42). Catalysed by isocitrate dehydrogenase: icd (NHP21005_06220). Then: Oxalosuccinate <=> 2-Oxoglutarate + CO2 (R00268, EC 1.1.1.42). Catalysed by isocitrate dehydrogenase: icd. Alternatively: Isocitrate + NADP+ <=> 2-Oxoglutarate + CO2 + NADPH + H+ (R00267, EC 1.1.1.42). Catalysed by isocitrate dehydrogenase: icd.

[Reaction sequence 2 (genes listed for only part of it)]
Step 1: Acetyl-CoA + Oxaloacetate <=> Citrate. Reaction R00351 (gltA), as in step 1 of reaction sequence 1.
Step 2: Citrate <=> Isocitrate. Reaction R01325 then R01900 or R01324.
Step 3: Isocitrate => 2-Oxoglutarate. Reaction R01899 (icd), as in step 3 of reaction sequence 1. Then: Reaction R00268 (icd), as in step 3 of reaction sequence 1. Alternatively: Reaction R00267 (icd), as in step 3 of reaction sequence 1.
Step 4: 2-Oxoglutarate + Enzyme N6-(lipoyl)lysine => [Dihydrolipoyllysine-residue succinyltransferase] S-succinyldihydrolipoyllysine. Reaction R00621 then R03316 or R01700.
Step 5: [Dihydrolipoyllysine-residue succinyltransferase] S-succinyldihydrolipoyllysine <=> Succinyl-CoA + Enzyme N6-(dihydrolipoyl)lysine. Reaction R02570.
Step 6: Enzyme N6-(dihydrolipoyl)lysine <=> Enzyme N6-(lipoyl)lysine. Reaction R07618.
* Alternative to steps 4-5: 2-Oxoglutarate <=> Succinyl-CoA. 2 Reduced ferredoxin + Succinyl-CoA + CO2 + 2 H+ <=> 2 Oxidized ferredoxin + 2-Oxoglutarate + CoA (R01197, EC 1.2.7.11, 1.2.7.3). Catalysed by 2-oxoglutarate/2-oxoacid ferredoxin oxidoreductase subunit alpha: oorA (NHP21005_16220); 2-oxoglutarate/2-oxoacid ferredoxin oxidoreductase subunit beta: oorB (NHP21005_16230); 2-oxoglutarate ferredoxin oxidoreductase subunit delta: oorD (NHP21005_16210); 2-oxoglutarate ferredoxin oxidoreductase subunit gamma: oorC (NHP21005_16240).
Step 7: Succinyl-CoA <=> Succinate. Reaction R00405 or R00432 or R00727 or R10343.
Step 8: Succinate <=> Fumarate. Quinone + Succinate <=> Hydroquinone + Fumarate (R02164, EC 1.3.5.1). Catalysed by succinate dehydrogenase iron-sulfur subunit: frdB (NHP21005_08230); succinate dehydrogenase subunit C: frdC (NHP21005_08210).
Step 9: Fumarate <=> (S)-Malate. (S)-Malate <=> Fumarate + H2O (R01082, EC 4.2.1.2). Catalysed by fumarate hydratase, class II: fumC (NHP21005_13460).
Step 10: (S)-Malate => Oxaloacetate. (S)-Malate + Quinone <=> Oxaloacetate + Hydroquinone (R00361, EC 1.1.5.4). Catalysed by malate dehydrogenase (quinone): mqo_1 (NHP21005_11080).

[Further reactions]
* Pyruvate <=> Acetyl-CoA. 2 Reduced ferredoxin + Acetyl-CoA + CO2 + 2 H+ <=> 2 Oxidized ferredoxin + Pyruvate + CoA (R01196, EC 1.2.7.1, 1.2.7.11). Catalysed by pyruvate ferredoxin oxidoreductase delta subunit: porD (NHP21005_08990); 2-oxoglutarate/2-oxoacid ferredoxin oxidoreductase subunit alpha: oorA; 2-oxoglutarate/2-oxoacid ferredoxin oxidoreductase subunit beta: oorB.

Name of this pathway: Citrate cycle (TCA cycle) - Helicobacter felistomachi
KEGG pathway hfi00020
Class: Metabolism > Carbohydrate metabolism

[Modules complete in this genome]
* Citrate cycle, first carbon oxidation, oxaloacetate => 2-oxoglutarate (M00010)
